Organism: Acinetobacter apis. Proteins placed by automatic annotation (unreviewed entries).

Sub-pathway: prephenate from chorismate
Step 1 of 1: chorismate mutase (EC 5.4.99.5); prephenate dehydratase (EC 4.2.1.51). Genes: SAMN05444584_0918 (A0A217EF79)
  chorismate = prephenate [RHEA:13897]
  prephenate + H(+) = 3-phenylpyruvate + CO2 + H2O [RHEA:21648]

Pathway: prephenate biosynthesis (metabolic intermediate biosynthesis) in Acinetobacter apis.
